One subsystem of Zebrafish-GEM, a genome-scale metabolic model of Danio rerio, version 2.1.0: 16 reactions and 39 genes.

1. formate dehydrogenase (palmitoyl-CoA), EC 1.17.1.9
   2 H+ + 2 NADPH + palmitoyl-CoA → CoA + hexadecanol + 2 NADP+  (peroxisome)
   Genes: si:dkey-97m3.1 or far1
   Evidence: PMID 15220348

2. glyceronephosphate O-acyltransferase (1-palmitoyl-dihydroxyacetone-phosphate), EC 2.3.1.42
   1-palmitoyl-dihydroxyacetone-phosphate + hexadecanol → GO3P + H+ + palmitate  (peroxisome)
   Genes: gnpat
   Evidence: PMID 10215861, 10692424, 10415121

3. glyceronephosphate O-acyltransferase (DHAP), EC 2.3.1.42
   DHAP + palmitoyl-CoA → 1-palmitoyl-dihydroxyacetone-phosphate + CoA  (peroxisome)
   Genes: gnpat
   Evidence: PMID 10215861, 9536089, 11237722, 8186247

4. glyceronephosphate O-acyltransferase (GO3P), EC 2.3.1.42
   GO3P + H+ + NADPH → 1-hexadecylglycerol-3-phosphate + NADP+  (cytosol)
   Genes: gnpat
   Evidence: PMID 2335525

5. 1-Alkyl-2-acyl-sn-glycero-3-phosphate phosphohydrolase, EC 3.1.3.4
   2-acyl-1-alkyl-sn-glycero-3-phosphate + H2O → 1-alkyl-2-acylglycerol + Pi  (cytosol)
   Genes: plpp1a or lpin2 or plppr2a or plppr2b or plppr4a or plppr3b or zgc:123305 or lpin1a or plpp2a or plpp5 or plpp3 or plpp4

6. diacylglycerol cholinephosphotransferase (1-alkyl-2-acylglycerol), EC 2.7.8.2
   1-alkyl-2-acylglycerol + CDP-choline → 1-radyl-2-acyl-sn-glycero-3-phosphocholine + CMP + H+  (cytosol)
   Genes: chpt1 or cept1b

7. plasmanylcholine 2-acylhydrolase, EC 3.1.1.4
   1-radyl-2-acyl-sn-glycero-3-phosphocholine + H2O → 1-organyl-2-lyso-sn-glycero-3-phosphocholine + H+ + fatty acid pool  (cytosol)
   Genes: pla2g10 or pla2g3 or si:ch73-55i23.1 or zgc:101699 or pla2g4aa or pla2g4ab or pla2g12a or pla2g4f.1 or plb1 or pla2g4f.2 or pla2g1b or rarres3l or pla2g6

8. Acyl-CoA:1-alkyl-sn-glycero-3-phosphocholine O-acyltransferase, EC 2.3.1.23
   1-organyl-2-lyso-sn-glycero-3-phosphocholine + acyl-CoA pool → 1-radyl-2-acyl-sn-glycero-3-phosphocholine + CoA  (cytosol)
   Genes: lpcat2 or lpcat3 or lpcat1 or lpcat4

9. ethanolaminephosphotransferase (1-alkenyl-2-acylglycerol), EC 2.7.8.1
   1-alkenyl-2-acylglycerol + CDP-ethanolamine ⇌ CMP + H+ + O-1-alk-1-enyl-2-acyl-sn-glycero-3-phosphoethanolamine  (cytosol)
   Genes: cept1b or selenoi

10. plasmenylethanolamine 2-acylhydrolase, EC 3.1.1.4
   H2O + O-1-alk-1-enyl-2-acyl-sn-glycero-3-phosphoethanolamine → 1-(1-alkenyl)-sn-glycero-3-phosphoethanolamine + H+ + fatty acid pool  (cytosol)
   Genes: pla2g10 or pla2g3 or si:ch73-55i23.1 or zgc:101699 or pla2g4aa or pla2g4ab or pla2g12a or pla2g4f.1 or plb1 or pla2g4f.2 or pla2g1b or rarres3l or pla2g6

11. Acyl-CoA:1-alkenylglycerophosphoethanolamine O-acyltransferase, EC 2.3.1.23
   1-(1-alkenyl)-sn-glycero-3-phosphoethanolamine + acyl-CoA pool → CoA + O-1-alk-1-enyl-2-acyl-sn-glycero-3-phosphoethanolamine  (cytosol)
   Genes: lpcat2 or lpcat3 or lpcat1 or lpcat4

12. phospholipase D (O-1-alk-1-enyl-2-acyl-sn-glycero-3-phosphoethanolamine), EC 3.1.4.4
   H2O + O-1-alk-1-enyl-2-acyl-sn-glycero-3-phosphoethanolamine → 2-acyl-1-(1-alkenyl)-sn-glycero-3-phosphate + ethanolamine + H+  (cytosol)
   Genes: pld1a or pld1b or pld2

13. Lysoplasmalogen ethanolamine phosphohydrolase, EC 3.1.4.38
   1-(1-alkenyl)-sn-glycero-3-phosphoethanolamine + H2O → 1-(1-alkenyl)-sn-glycerol + ethanolamine-phosphate + H+  (cytosol)

14. 1-(1-Alkenyl)-sn-glycero-3-phosphoethanolamine ethanolaminehydrolase, EC 3.1.4.39
   1-(1-alkenyl)-sn-glycero-3-phosphoethanolamine + H+ + H2O → 1-(1-alkenyl)-sn-glycero-3-phosphate + ethanolamine  (cytosol)
   Genes: enpp2

15. CDP-choline:1-alkyl-2-acetylglycerol cholinephosphotransferase, EC 2.7.8.2
   1-alkyl-2-acetyl-sn-glycerol + CDP-choline ⇌ 2-acetyl-1-alkyl-sn-glycero-3-phosphocholine + CMP + H+  (cytosol)
   Genes: chpt1 or cept1b

16. fatty acyl-CoA reduction, EC 1.2.1.84
   2 H+ + 2 NADPH + acyl-CoA pool → CoA + 2 NADP+ + Hydroxy Alkyl Chain  (peroxisome)
   Genes: si:dkey-97m3.1 or far1

Genes: si:dkey-97m3.1, far1, gnpat, plpp1a, lpin2, plppr2a, plppr2b, plppr4a, plppr3b, zgc:123305, lpin1a, plpp2a, plpp5, plpp3, plpp4, chpt1, cept1b, lpcat2, lpcat3, lpcat1, lpcat4, pla2g10, pla2g3, si:ch73-55i23.1, zgc:101699, pla2g4aa, pla2g4ab, pla2g12a, pla2g4f.1, plb1, pla2g4f.2, pla2g1b, rarres3l, pla2g6, selenoi, pld1a, pld1b, pld2, enpp2

Subsystem: Ether lipid metabolism